Organism: Penicillium flavigenum. Proteins placed by automatic annotation (unreviewed entries).

Sub-pathway: acetyl-CoA from acetate
Step 1 of 2: acetate kinase (EC 2.7.2.1). Genes: PENFLA_c031G07464 (A0A1V6SPN5)
  acetate + ATP = acetyl phosphate + ADP [RHEA:11352]

Pathway: acetyl-CoA biosynthesis (metabolic intermediate biosynthesis) in Penicillium flavigenum.
